1-deoxy-D-xylulose 5-phosphate biosynthesis in Arachis duranensis

Class: Metabolic intermediate biosynthesis. Proteins placed by automatic annotation (unreviewed entries).

Sub-pathway: 1-deoxy-D-xylulose 5-phosphate from D-glyceraldehyde 3-phosphate and pyruvate
Step 1 of 1: 1-deoxy-D-xylulose-5-phosphate synthase (EC 2.2.1.7). Genes: LOC107459841 (A0A6P4B447), LOC107463215 (A0A6P4B793), LOC107464675 (A0A6P4BFS6), LOC107482707 (A0A6P4CZD9)
  D-glyceraldehyde 3-phosphate + pyruvate + H(+) = 1-deoxy-D-xylulose 5-phosphate + CO2 [RHEA:12605]
